Betaine biosynthesis via choline pathway in Burkholderia territorii

Class: Amine and polyamine biosynthesis. Proteins placed by automatic annotation (unreviewed entries).

Sub-pathway: betaine from betaine aldehyde
Step 1 of 1: betaine-aldehyde dehydrogenase (EC 1.2.1.8); choline dehydrogenase (EC 1.1.99.1). Genes: betA (WT27_09275, A0A106EHI6)
  betaine aldehyde + NAD(+) + H2O = glycine betaine + NADH + 2 H(+) [RHEA:15305]
  choline + A = betaine aldehyde + AH2 [RHEA:17433]
Step 1 of 1: betaine-aldehyde dehydrogenase (EC 1.2.1.8). Genes: betB (WT27_09270, A0A118QCA7)
  betaine aldehyde + NAD(+) + H2O = glycine betaine + NADH + 2 H(+) [RHEA:15305]
  betaine aldehyde + NADP(+) + H2O = glycine betaine + NADPH + 2 H(+) [RHEA:30067]

Not placed at a step:
Other members. Genes: betI (WT27_09265, A0A107PX29)
